Organism: Chenopodium quinoa. Proteins placed by automatic annotation (unreviewed entries).

Sub-pathway: 4-methyl-5-(2-phosphoethyl)-thiazole from 5-(2-hydroxyethyl)-4-methylthiazole
Step 1 of 1: hydroxyethylthiazole kinase (EC 2.7.1.50). Genes: LOC110692476 (A0A803MU99), LOC110727371 (A0A803MVK1)
  5-(2-hydroxyethyl)-4-methylthiazole + ATP = 4-methyl-5-(2-phosphooxyethyl)-thiazole + ADP + H(+) [RHEA:24212]

Sub-pathway: thiamine diphosphate from thiamine
Step 1 of 1: thiamine diphosphokinase (EC 2.7.6.2). Genes: AUR62008659 (A0A803L9X0)
  thiamine + ATP = thiamine diphosphate + AMP + H(+) [RHEA:11576]

Sub-pathway: thiamine phosphate from 4-amino-2-methyl-5-diphosphomethylpyrimidine and 4-methyl-5-(2-phosphoethyl)-thiazole
Step 1 of 1: thiamine phosphate synthase (EC 2.5.1.3); hydroxymethylpyrimidine kinase (EC 2.7.1.49). Genes: AUR62003134 (A0A803KVS6)
  4-methyl-5-(2-phosphooxyethyl)-thiazole + 4-amino-2-methyl-5-(diphosphooxymethyl)pyrimidine + H(+) = thiamine phosphate + diphosphate [RHEA:22328]
  2-[(2R,5Z)-2-carboxy-4-methylthiazol-5(2H)-ylidene]ethyl phosphate + 4-amino-2-methyl-5-(diphosphooxymethyl)pyrimidine + 2 H(+) = thiamine phosphate + CO2 + diphosphate [RHEA:47844]
  2-(2-carboxy-4-methylthiazol-5-yl)ethyl phosphate + 4-amino-2-methyl-5-(diphosphooxymethyl)pyrimidine + 2 H(+) = thiamine phosphate + CO2 + diphosphate [RHEA:47848]
  4-amino-5-hydroxymethyl-2-methylpyrimidine + ATP = 4-amino-2-methyl-5-(phosphooxymethyl)pyrimidine + ADP + H(+) [RHEA:23096]
Step 1 of 1: thiamine phosphate synthase (EC 2.5.1.3); hydroxymethylpyrimidine kinase (EC 2.7.1.49). Genes: AUR62007953 (A0A803L7W4)
  2-(2-carboxy-4-methylthiazol-5-yl)ethyl phosphate + 4-amino-2-methyl-5-(diphosphooxymethyl)pyrimidine + 2 H(+) = thiamine phosphate + CO2 + diphosphate [RHEA:47848]
  4-methyl-5-(2-phosphooxyethyl)-thiazole + 4-amino-2-methyl-5-(diphosphooxymethyl)pyrimidine + H(+) = thiamine phosphate + diphosphate [RHEA:22328]
  2-[(2R,5Z)-2-carboxy-4-methylthiazol-5(2H)-ylidene]ethyl phosphate + 4-amino-2-methyl-5-(diphosphooxymethyl)pyrimidine + 2 H(+) = thiamine phosphate + CO2 + diphosphate [RHEA:47844]
  4-amino-5-hydroxymethyl-2-methylpyrimidine + ATP = 4-amino-2-methyl-5-(phosphooxymethyl)pyrimidine + ADP + H(+) [RHEA:23096]

Pathway: thiamine diphosphate biosynthesis (cofactor biosynthesis) in Chenopodium quinoa.
